EMBL GEMs Pragia fontium 24613: Oxidative Phosphorylation
Organism: Pragia fontium 24613
44 reactions and 58 genes.
The model file names no subsystems; reactions are grouped by the subsystem or pathway that their identifiers have in BiGG, VMH, KEGG or MetaCyc, so a group may be only a fragment of its pathway.

- ADP [cytosol] + Phosphate [cytosol] + 4 H+ [periplasm] → ATP [cytosol] + 3 H+ [cytosol] + H2O [cytosol]. ATP synthase (four protons for one ATP) (periplasm) (EC 3.6.3.14), encoded by (WP_047779404.1 and WP_047779405.1 and WP_047779406.1 and WP_047779407.1 and WP_047779408.1 and WP_047779409.1 and WP_047779410.1 and WP_047779411.1) or (WP_047779403.1 and WP_047779404.1 and WP_047779405.1 and WP_047779406.1 and WP_047779407.1 and WP_047779408.1 and WP_047779409.1 and WP_047779410.1 and WP_047779411.1).
- 2 H+ [cytosol] + 0.5 O2 [cytosol] + Ubiquinol-8 [cytosol] → H2O [cytosol] + Ubiquinone-8 [cytosol] + 2 H+ [extracellular space]. Cytochrome oxidase bd (ubiquinol-8: 2 protons), encoded by WP_047780660.1 and WP_047780661.1.
- 2 H+ [cytosol] + 0.5 O2 [cytosol] + Ubiquinol-8 [cytosol] → H2O [cytosol] + Ubiquinone-8 [cytosol] + 2 H+ [periplasm]. Cytochrome oxidase bd (ubiquinol-8: 2 protons) (periplasm), encoded by WP_047780660.1 and WP_047780661.1.
- 2.5 H+ [cytosol] + 0.5 O2 [cytosol] + Ubiquinol-8 [cytosol] → H2O [cytosol] + Ubiquinone-8 [cytosol] + 2.5 H+ [extracellular space]. Cytochrome oxidase bo3 (ubiquinol-8: 2.5 protons), encoded by WP_047779846.1 and WP_047779847.1 and WP_047779848.1 and WP_047779849.1.
- 4 H+ [cytosol] + 0.5 O2 [cytosol] + Ubiquinol-8 [cytosol] → H2O [cytosol] + Ubiquinone-8 [cytosol] + 4 H+ [periplasm]. Cytochrome oxidase bo3 (ubiquinol-8: 4 protons) (periplasm), encoded by WP_047779846.1 and WP_047779847.1 and WP_047779848.1 and WP_047779849.1.
- Formate [cytosol] + 3 H+ [cytosol] + Ubiquinone-8 [cytosol] → CO2 [cytosol] + Ubiquinol-8 [cytosol] + 2 H+ [extracellular space]. Formate dehydrogenase (quinone-8: 2 protons) (EC 1.2.2.1), encoded by WP_082118917.1 or (WP_047782321.1 and WP_047782326.1 and WP_047782327.1).
- 2 H+ [cytosol] + Ubiquinone-8 [cytosol] + Formate [periplasm] → Ubiquinol-8 [cytosol] + CO2 [periplasm] + H+ [periplasm]. Formate dehydrogenase (quinone-8) (periplasm), encoded by (WP_047782320.1 and WP_047782321.1 and WP_047782326.1) or (WP_047782320.1 and WP_047782321.1 and WP_071845565.1) or (WP_047782320.1 and WP_047782322.1 and WP_047782326.1) or (WP_047782321.1 and WP_047782326.1 and WP_047782327.1) or (WP_047782322.1 and WP_047782326.1 and WP_047782327.1).
- 2 H+ [cytosol] + Ubiquinone-8 [cytosol] + Formate [periplasm] → CO2 [cytosol] + Ubiquinol-8 [cytosol] + H+ [periplasm]. Formate dehydrogenase (quinone-8) (periplasm) (EC 1.2.2.1), encoded by (WP_047782321.1 and WP_047782326.1 and WP_047782327.1) or (WP_047782321.1 and WP_047782327.1 and WP_071845565.1).
- Fumarate + Ubiquinol-8 → Ubiquinone-8 + Succinate in the cytosol. Fumarate reductase, encoded by WP_047779748.1 and WP_047779749.1 and WP_047779750.1 and WP_047779751.1.
- Glycerol 3-phosphate + Ubiquinone-8 → Dihydroxyacetone phosphate + Ubiquinol-8 in the cytosol. Glycerol-3-phosphate dehydrogenase (ubiquinone-8), encoded by WP_047779628.1 or (WP_047779615.1 and WP_047779616.1).
- L-Lactate + Ubiquinone-8 → Pyruvate + Ubiquinol-8 in the cytosol. L-Lactate dehydrogenase (ubiquinone) (EC 1.1.2.3), encoded by WP_047781758.1 and WP_047781759.1 and WP_082119037.1.
- 4 H+ [cytosol] + NADH [cytosol] + Ubiquinone-8 [cytosol] → NAD+ [cytosol] + Ubiquinol-8 [cytosol] + 3 H+ [extracellular space]. NADH dehydrogenase (ubiquinone-8 & 3 protons) (EC 1.6.5.3), encoded by WP_047781458.1 and WP_047781459.1 and WP_047781460.1 and WP_047781461.1 and WP_047781462.1 and WP_047781463.1 and WP_047781464.1 and WP_047781465.1 and WP_047781466.1 and WP_047781467.1 and WP_047781468.1 and WP_047781469.1 and WP_047781470.1.
- 4 H+ [cytosol] + NADH [cytosol] + Ubiquinone-8 [cytosol] → NAD+ [cytosol] + Ubiquinol-8 [cytosol] + 3 H+ [periplasm]. NADH dehydrogenase (ubiquinone-8 & 3 protons) (periplasm) (EC 1.6.5.3), encoded by WP_047781458.1 and WP_047781459.1 and WP_047781460.1 and WP_047781461.1 and WP_047781462.1 and WP_047781463.1 and WP_047781464.1 and WP_047781465.1 and WP_047781466.1 and WP_047781467.1 and WP_047781468.1 and WP_047781469.1 and WP_047781470.1.
- H+ + NADH + Ubiquinone-8 → NAD+ + Ubiquinol-8 in the cytosol. NADH dehydrogenase (ubiquinone-8 ), encoded by WP_047780773.1.
- H+ + NADPH + Ubiquinone-8 → NADP+ + Ubiquinol-8 in the cytosol. NADPH Quinone Reductase (Ubiquinone-8), encoded by WP_047782049.1 or WP_047782191.1.
- NAD+ + NADPH → NADH + NADP+ in the cytosol. NAD transhydrogenase (EC 1.6.1.3), encoded by WP_047780878.1 and WP_047780879.1.
- H+ + NADPH + Ubiquinone → NADP+ + Ubiquinol in the cytosol. QRr, encoded by WP_047780056.1.
- NADH [cytosol] + NADP+ [cytosol] + 2 H+ [extracellular space] → 2 H+ [cytosol] + NAD+ [cytosol] + NADPH [cytosol]. NAD(P) transhydrogenase (EC 1.6.1.1), encoded by WP_047780878.1 and WP_047780879.1.
- NADH [cytosol] + NADP+ [cytosol] + 2 H+ [periplasm] → 2 H+ [cytosol] + NAD+ [cytosol] + NADPH [cytosol]. NAD(P) transhydrogenase (periplasm) (EC 1.6.1.1), encoded by WP_047780878.1 and WP_047780879.1.
- H+ + NADPH + Oxidized thioredoxin → NADP+ + Reduced thioredoxin in the cytosol. Thioredoxin reductase (NADPH) (EC 1.8.1.9), encoded by WP_047781372.1 or WP_047781739.1 or (WP_047781372.1 and WP_047781739.1) or (WP_047781372.1 and WP_047782391.1).
- 2 H+ [cytosol] + Menaquinol 8 [cytosol] + 0.5 O2 [cytosol] → H2O [cytosol] + Menaquinone 8 [cytosol] + 2 H+ [periplasm]. Cytochrome oxidase bd (menaquinol-8: 2 protons) (periplasm), encoded by WP_047780660.1 and WP_047780661.1.
- Formate [cytosol] + 3 H+ [cytosol] + Menaquinone 8 [cytosol] → CO2 [cytosol] + Menaquinol 8 [cytosol] + 2 H+ [extracellular space]. Formate Dehydrogenase (menaquinone-8: 2 protons) (EC 1.2.2.1), encoded by WP_047782321.1 and WP_047782326.1 and WP_047782327.1.
- Menaquinol 8 [cytosol] + Dimethyl sulfoxide [extracellular space] → Menaquinone 8 [cytosol] + Dimethyl sulfide [extracellular space] + H2O [extracellular space]. Dimethyl sulfoxide reductase (Menaquinol 8), encoded by WP_047781962.1 and WP_047781963.1.
- 2 H+ [cytosol] + Menaquinone 8 [cytosol] + Formate [periplasm] → Menaquinol 8 [cytosol] + CO2 [periplasm] + H+ [periplasm]. Formate Dehydrogenase (menaquinone-8) (periplasm), encoded by (WP_047782320.1 and WP_047782321.1 and WP_047782326.1) or (WP_047782320.1 and WP_047782321.1 and WP_071845565.1) or (WP_047782320.1 and WP_047782322.1 and WP_047782326.1) or (WP_047782321.1 and WP_047782326.1 and WP_047782327.1) or (WP_047782322.1 and WP_047782326.1 and WP_047782327.1).
- Menaquinol 8 [cytosol] + Dimethyl sulfoxide [periplasm] → Menaquinone 8 [cytosol] + Dimethyl sulfide [periplasm] + H2O [periplasm]. Dimethyl sulfoxide reductase (Menaquinol 8) (periplasm), encoded by WP_047781962.1 and WP_047781963.1.
- 2 H+ [cytosol] + Menaquinone 8 [cytosol] + Formate [periplasm] → CO2 [cytosol] + Menaquinol 8 [cytosol] + H+ [periplasm]. Formate Dehydrogenase (menaquinone-8) (periplasm) (EC 1.2.2.1), encoded by (WP_047782321.1 and WP_047782326.1 and WP_047782327.1) or (WP_047782321.1 and WP_047782327.1 and WP_071845565.1).
- Menaquinol 8 [cytosol] + H+ [extracellular space] + Trimethylamine N-oxide [extracellular space] → Menaquinone 8 [cytosol] + H2O [extracellular space] + Trimethylamine [extracellular space]. Trimethylamine N-oxide reductase (menaquinol 8), encoded by (WP_047781870.1 and WP_047781871.1) or (WP_047781962.1 and WP_047781963.1).
- Glycerol 3-phosphate + Menaquinone 8 → Dihydroxyacetone phosphate + Menaquinol 8 in the cytosol. Glycerol-3-phosphate dehydrogenase (menaquinone-8), encoded by WP_047779615.1 and WP_047779616.1.
- Menaquinol 8 [cytosol] + H+ [periplasm] + Trimethylamine N-oxide [periplasm] → Menaquinone 8 [cytosol] + H2O [periplasm] + Trimethylamine [periplasm]. Trimethylamine N-oxide reductase (menaquinol 8) (periplasm), encoded by (WP_047781870.1 and WP_047781871.1) or (WP_047781962.1 and WP_047781963.1).
- L-Lactate + Menaquinone 8 → Menaquinol 8 + Pyruvate in the cytosol. L-Lactate dehydrogenase (menaquinone) (EC 1.1.2.3), encoded by WP_047781758.1 and WP_047781759.1 and WP_082119037.1.
- H+ + Menaquinone 8 + NADH → Menaquinol 8 + NAD+ in the cytosol. NADH dehydrogenase (menaquinone-8 & 0 protons), encoded by WP_047780773.1.
- 4 H+ [cytosol] + Menaquinone 8 [cytosol] + NADH [cytosol] → Menaquinol 8 [cytosol] + NAD+ [cytosol] + 3 H+ [periplasm]. NADH dehydrogenase (menaquinone-8 & 3 protons) (periplasm) (EC 1.6.5.3), encoded by WP_047781458.1 and WP_047781459.1 and WP_047781460.1 and WP_047781461.1 and WP_047781462.1 and WP_047781463.1 and WP_047781464.1 and WP_047781465.1 and WP_047781466.1 and WP_047781467.1 and WP_047781468.1 and WP_047781469.1 and WP_047781470.1.
- 3 H+ [cytosol] + Menaquinone 8 [cytosol] + NADH [cytosol] → Menaquinol 8 [cytosol] + NAD+ [cytosol] + 2 H+ [extracellular space]. NADH dehydrogenase (menaquinone-8 & 2 protons) (EC 1.6.5.3), encoded by WP_047781458.1 and WP_047781459.1 and WP_047781460.1 and WP_047781461.1 and WP_047781462.1 and WP_047781463.1 and WP_047781464.1 and WP_047781465.1 and WP_047781466.1 and WP_047781467.1 and WP_047781468.1 and WP_047781469.1 and WP_047781470.1.
- H+ + Menaquinone 8 + NADPH → Menaquinol 8 + NADP+ in the cytosol. NADPH Quinone Reductase (Menaquinone-8), encoded by WP_047782191.1.
- 2-Demethylmenaquinol 8 [cytosol] + Dimethyl sulfoxide [extracellular space] → 2-Demethylmenaquinone 8 [cytosol] + Dimethyl sulfide [extracellular space] + H2O [extracellular space]. Dimethyl sulfoxide reductase (Demethylmenaquinol 8), encoded by WP_047781962.1 and WP_047781963.1.
- 2-Demethylmenaquinone 8 + Glycerol 3-phosphate → 2-Demethylmenaquinol 8 + Dihydroxyacetone phosphate in the cytosol. Glycerol-3-phosphate dehydrogenase (demethylmenaquinone-8) (EC 1.1.99.5), encoded by WP_047779615.1 and WP_047779616.1.
- 2-Demethylmenaquinol 8 [cytosol] + Dimethyl sulfoxide [periplasm] → 2-Demethylmenaquinone 8 [cytosol] + Dimethyl sulfide [periplasm] + H2O [periplasm]. Dimethyl sulfoxide reductase (Demethylmenaquinol 8) (periplasm), encoded by WP_047781962.1 and WP_047781963.1.
- 2-Demethylmenaquinone 8 [cytosol] + 4 H+ [cytosol] + NADH [cytosol] → 2-Demethylmenaquinol 8 [cytosol] + NAD+ [cytosol] + 3 H+ [periplasm]. NADH dehydrogenase (demethylmenaquinone-8 & 3 protons) (periplasm) (EC 1.6.5.3), encoded by WP_047781458.1 and WP_047781459.1 and WP_047781460.1 and WP_047781461.1 and WP_047781462.1 and WP_047781463.1 and WP_047781464.1 and WP_047781465.1 and WP_047781466.1 and WP_047781467.1 and WP_047781468.1 and WP_047781469.1 and WP_047781470.1.
- 2-Demethylmenaquinol 8 [cytosol] + Tetrathionate [periplasm] → 2-Demethylmenaquinone 8 [cytosol] + 2 H+ [periplasm] + 2 Thiosulfate [periplasm]. Tetrathionate Dehydrogenase Demethylmenaquinol 8 periplasm, no gene assigned.
- 2-Demethylmenaquinone 8 [cytosol] + 3.8 H+ [cytosol] + NADH [cytosol] → 2-Demethylmenaquinol 8 [cytosol] + NAD+ [cytosol] + 2.8 H+ [extracellular space]. NADH dehydrogenase (demethylmenaquinone-8 & 2.8 protons) (EC 1.6.5.3), encoded by WP_047781458.1 and WP_047781459.1 and WP_047781460.1 and WP_047781461.1 and WP_047781462.1 and WP_047781463.1 and WP_047781464.1 and WP_047781465.1 and WP_047781466.1 and WP_047781467.1 and WP_047781468.1 and WP_047781469.1 and WP_047781470.1.
- 2-Demethylmenaquinol 8 [cytosol] + H+ [extracellular space] + Trimethylamine N-oxide [extracellular space] → 2-Demethylmenaquinone 8 [cytosol] + H2O [extracellular space] + Trimethylamine [extracellular space]. Trimethylamine N-oxide reductase (demethylmenaquinol 8), encoded by (WP_047781870.1 and WP_047781871.1) or (WP_047781962.1 and WP_047781963.1).
- 2-Demethylmenaquinone 8 + H+ + NADH → 2-Demethylmenaquinol 8 + NAD+ in the cytosol. NADH dehydrogenase (demethylmenaquinone-8 & 0 protons), encoded by WP_047780773.1.
- 2-Demethylmenaquinol 8 [cytosol] + H+ [periplasm] + Trimethylamine N-oxide [periplasm] → 2-Demethylmenaquinone 8 [cytosol] + H2O [periplasm] + Trimethylamine [periplasm]. Trimethylamine N-oxide reductase (demethylmenaquinol 8) (periplasm), encoded by (WP_047781870.1 and WP_047781871.1) or (WP_047781962.1 and WP_047781963.1).
- 2-Demethylmenaquinone 8 + H+ + NADPH → 2-Demethylmenaquinol 8 + NADP+ in the cytosol. NADPH Quinone Reductase (2-Demethylmenaquinone-8), encoded by WP_047782191.1.

Genes: WP_047779404.1, WP_047779405.1, WP_047779406.1, WP_047779407.1, WP_047779408.1, WP_047779409.1, WP_047779410.1, WP_047779411.1, WP_047779403.1, WP_047780660.1, WP_047780661.1, WP_047779846.1, WP_047779847.1, WP_047779848.1, WP_047779849.1, WP_047781962.1, WP_047781963.1, WP_082118917.1, WP_047782321.1, WP_047782326.1, WP_047782327.1, WP_047782320.1, WP_071845565.1, WP_047782322.1, WP_047779748.1, WP_047779749.1, WP_047779750.1, WP_047779751.1, WP_047779628.1, WP_047779615.1, WP_047779616.1, WP_047781758.1, WP_047781759.1, WP_082119037.1, WP_047780773.1, WP_047781458.1, WP_047781459.1, WP_047781460.1, WP_047781461.1, WP_047781462.1, WP_047781463.1, WP_047781464.1, WP_047781465.1, WP_047781466.1, WP_047781467.1, WP_047781468.1, WP_047781469.1, WP_047781470.1, WP_047782049.1, WP_047782191.1, WP_047780878.1, WP_047780879.1, WP_047780056.1, WP_047781870.1, WP_047781871.1, WP_047781372.1, WP_047781739.1, WP_047782391.1